One subsystem of AGORA2 Lactobacillus siliginis DSM 22696, a genome-scale metabolic model of Lactobacillus siliginis DSM 22696, version 2.01: 12 reactions and 12 genes.
Reactions are grouped by the subsystem they have in other AGORA2 strains.

1. acetaldehyde dehydrogenase (acetylating), EC 1.2.1.10
   Acetaldehyde + CoA + NAD+ <-> Acetyl-CoA + H+ + NADH  (cytoplasm)
   Genes: Lactobacillus_siliginis_DSM_22696__.RAST.CDS.1502

2. phosphotransacetylase, EC 2.3.1.8
   Acetyl-CoA + phosphate <-> Acetyl phosphate + CoA  (cytoplasm)
   Genes: Lactobacillus_siliginis_DSM_22696__.RAST.CDS.1211

3. acetate kinase, EC 2.7.2.1
   Acetate + ATP <-> Acetyl phosphate + ADP  (cytoplasm)
   Genes: Lactobacillus_siliginis_DSM_22696__.RAST.CDS.1027 or Lactobacillus_siliginis_DSM_22696__.RAST.CDS.1657

4. alcohol dehydrogenase (glycerol), EC 1.1.1.1
   D-Glyceraldehyde + H+ + NADH <-> Glycerol + NAD+  (cytoplasm)
   Genes: Lactobacillus_siliginis_DSM_22696__.RAST.CDS.1502 or Lactobacillus_siliginis_DSM_22696__.RAST.CDS.1269 or Lactobacillus_siliginis_DSM_22696__.RAST.CDS.680

5. D-Lactate dehydrogenase irreversible, EC 1.1.2.4, 1.1.2.5
   2 Ferricytochrome c + D-lactate -> 2 Ferrocytochrome C + 2 H+ + Pyruvate  (cytoplasm)
   Genes: Lactobacillus_siliginis_DSM_22696__.RAST.CDS.1870

6. D-Lactate Dehydrogenase, EC 1.1.1.28
   D-lactate + NAD+ <-> H+ + NADH + Pyruvate  (cytoplasm)
   Genes: Lactobacillus_siliginis_DSM_22696__.RAST.CDS.1870

7. pyruvate oxidase, EC 1.2.3.3
   H+ + O2 + phosphate + Pyruvate -> Acetyl phosphate + CO2 + Hydrogen peroxide  (cytoplasm)
   Genes: Lactobacillus_siliginis_DSM_22696__.RAST.CDS.1419

8. D-lactate dehydrogenase, EC 1.1.2.4
   D-lactate + Ubiquinone-8 -> Pyruvate + Ubiquinol-8  (cytoplasm)
   Genes: Lactobacillus_siliginis_DSM_22696__.RAST.CDS.1870

9. L-Lactate dehydrogenase, irreversible
   2 Ferricytochrome c + L-lactate -> 2 Ferrocytochrome C + 2 H+ + Pyruvate  (cytoplasm)
   Genes: Lactobacillus_siliginis_DSM_22696__.RAST.CDS.417 or Lactobacillus_siliginis_DSM_22696__.RAST.CDS.981 or Lactobacillus_siliginis_DSM_22696__.RAST.CDS.172

10. L-Lactate dehydrogenase (ubiquinone), EC 1.1.2.3
   L-lactate + Ubiquinone-8 -> Pyruvate + Ubiquinol-8  (cytoplasm)
   Genes: Lactobacillus_siliginis_DSM_22696__.RAST.CDS.417 or Lactobacillus_siliginis_DSM_22696__.RAST.CDS.981 or Lactobacillus_siliginis_DSM_22696__.RAST.CDS.172

11. L-Lactate dehydrogenase (menaquinone), EC 1.1.2.3
   L-lactate + Menaquinone 8 -> Menaquinol 8 + Pyruvate  (cytoplasm)
   Genes: Lactobacillus_siliginis_DSM_22696__.RAST.CDS.172 or Lactobacillus_siliginis_DSM_22696__.RAST.CDS.981 or Lactobacillus_siliginis_DSM_22696__.RAST.CDS.417

12. Malic Enzyme (NADP), EC 1.1.1.40
   L-malate + NADP+ -> CO2 + NADPH + Pyruvate  (cytoplasm)
   Genes: Lactobacillus_siliginis_DSM_22696__.RAST.CDS.436

Subsystem: Pyruvate metabolism